MapMan bin: Vesicle trafficking > Golgi-ER retrograde trafficking > vesicle tethering > COG tethering complex > component COG6
Species: Coffea canephora
Database: MapMan bin assignment (PLAZA 5.0)
Identifier: 22.2.3.1.6
Parent bin: Vesicle trafficking > Golgi-ER retrograde trafficking > vesicle tethering > COG tethering complex

Genes assigned to this bin (2):
- Cc07_g20650
- Cc08_g05630
